# Sphingolipid metabolism - Shewanella livingstonensis
KEGG pathway slj00600
Organism: Shewanella livingstonensis (Prokaryotes > Bacteria > other Gammaproteobacteria > Shewanella)
Derived from the reference map by orthology, which does not show that the pathway is active here.
Class: Metabolism > Lipid metabolism

## Reactions
Digalactosylceramide => Galactosylceramide. Digalactosylceramide + H2O <=> Galactosylceramide + D-Galactose (R04019, EC 3.2.1.22). Catalysed by alpha-galactosidase: EGC82_00885.
alpha-D-Galactosyl-(1->4)-beta-D-galactosyl-(1->4)-beta-D-glucosyl-(1<->1)-ceramide => Lactosylceramide. alpha-D-Galactosyl-(1->4)-beta-D-galactosyl-(1->4)-beta-D-glucosyl-(1<->1)-ceramide + H2O <=> D-Galactose + Lactosylceramide (R03618, EC 3.2.1.22). Catalysed by alpha-galactosidase: EGC82_00885.
